Organism: Allopusillimonas soli. Proteins placed by automatic annotation (unreviewed entries).

Sub-pathway: L-leucine from 3-methyl-2-oxobutanoate
Step 1 of 4: 2-isopropylmalate synthase (EC 2.3.3.13). Genes: leuA (H0A68_13615, A0A853FDE4), leuA (H0A68_19590, A0A853FK21)
  3-methyl-2-oxobutanoate + acetyl-CoA + H2O = (2S)-2-isopropylmalate + CoA + H(+) [RHEA:21524]
Step 2 of 4: 3-isopropylmalate dehydratase (EC 4.2.1.33). Genes: leuD (H0A68_08445, A0A853FDH3), leuD (H0A68_14310, A0A853FDP7), leuC (H0A68_08450, A0A853FEG7), leuC (H0A68_14305, A0A853FJD6)
  (2R,3S)-3-isopropylmalate = (2S)-2-isopropylmalate [RHEA:32287]
Step 3 of 4: 3-isopropylmalate dehydrogenase (EC 1.1.1.85). Genes: leuB (H0A68_08440, A0A853FAD6)
  (2R,3S)-3-isopropylmalate + NAD(+) = 4-methyl-2-oxopentanoate + CO2 + NADH [RHEA:32271]
Step 4 of 4: branched-chain-amino-acid transaminase (EC 2.6.1.42). Genes: ilvE (H0A68_02035, A0A853F6P4)
  L-isoleucine + 2-oxoglutarate = (S)-3-methyl-2-oxopentanoate + L-glutamate [RHEA:24801]
  L-leucine + 2-oxoglutarate = 4-methyl-2-oxopentanoate + L-glutamate [RHEA:18321]
  L-valine + 2-oxoglutarate = 3-methyl-2-oxobutanoate + L-glutamate [RHEA:24813]

Pathway: L-leucine biosynthesis (amino-acid biosynthesis) in Allopusillimonas soli.
